Valine, leucine and isoleucine degradation in Shewanella pealeana ATCC 700345
Subsystem of EMBL GEMs Shewanella pealeana ATCC 700345, a genome-scale metabolic model of Shewanella pealeana ATCC 700345. It holds 5 reactions and 2 genes.
The model file names no subsystems; reactions are grouped by the subsystem or pathway that their identifiers have in BiGG, VMH, KEGG or MetaCyc, so a group may be only a fragment of its pathway.

reaction | equation | compartment | EC | gene rule | PMID
ECOAH12: 3-hydroxyacyl-CoA dehydratase (3-hydroxyisobutyryl-CoA) (mitochondria) | H2O + 2-Methylprop-2-enoyl-CoA => (S)-3-Hydroxyisobutyryl-CoA | cytosol | 4.2.1.17 | - | -
ECOAH9ir: 2 Methylprop 2 enoyl CoA  2 Methylbut 2 enoyl CoA | H2O + Trans-2-Methylbut-2-enoyl-CoA <=> (S)-3-Hydroxy-2-methylbutyryl-CoA | cytosol | 4.2.1.17 | WP_012156006.1 | -
HACD9: 3 hydroxyacyl CoA dehydrogenase  2 Methylacetoacetyl CoA | NAD+ + (S)-3-Hydroxy-2-methylbutyryl-CoA <=> H+ + NADH + 2-Methyl-3-acetoacetyl-CoA | cytosol | 1.1.1.35 | - | -
MACCOAT: 2-Methylacetyl-CoA thiolase | CoA + 2-Methyl-3-acetoacetyl-CoA => Acetyl-CoA + Propanoyl-CoA | cytosol | 2.3.1.9 | WP_012155397.1 | -
OIVD3: 2-oxoisovalerate dehydrogenase (acylating; 3-methyl-2-oxopentanoate) | (S)-3-Methyl-2-oxopentanoate + CoA + NAD+ => CO2 + NADH + 2-Methylbutanoyl-CoA | cytosol | 1.2.1.25 | - | -